MapMan bin: Protein modification > targeting peptide maturation > mitochondrion > targeting peptid degrading peptidase (PreP)
Species: Erigeron canadensis
Database: MapMan bin assignment (PLAZA 5.0)
Identifier: 18.11.2.6
Parent bin: Protein modification > targeting peptide maturation > mitochondrion

Genes assigned to this bin (2):
- ECA234G3461
- ECA238G1787
